Organism: Debaryomyces fabryi. Proteins placed by automatic annotation (unreviewed entries).

Sub-pathway: IMP from 5-formamido-1-(5-phospho-D-ribosyl)imidazole-4-carboxamide
Step 1 of 1: IMP cyclohydrolase (EC 3.5.4.10); phosphoribosylaminoimidazolecarboxamide formyltransferase (EC 2.1.2.3). Genes: AC631_00957 (A0A0V1Q4D3)
  IMP + H2O = 5-formamido-1-(5-phospho-D-ribosyl)imidazole-4-carboxamide [RHEA:18445]
  (6R)-10-formyltetrahydrofolate + 5-amino-1-(5-phospho-beta-D-ribosyl)imidazole-4-carboxamide = 5-formamido-1-(5-phospho-D-ribosyl)imidazole-4-carboxamide + (6S)-5,6,7,8-tetrahydrofolate [RHEA:22192]

Sub-pathway: N(1)-(5-phospho-D-ribosyl)glycinamide from 5-phospho-alpha-D-ribose 1-diphosphate
Step 1 of 2: amidophosphoribosyltransferase (EC 2.4.2.14). Genes: AC631_04925 (A0A0V1PTM1)
  5-phospho-beta-D-ribosylamine + L-glutamate + diphosphate = 5-phospho-alpha-D-ribose 1-diphosphate + L-glutamine + H2O [RHEA:14905]

Sub-pathway: N(2)-formyl-N(1)-(5-phospho-D-ribosyl)glycinamide from N(1)-(5-phospho-D-ribosyl)glycinamide (10-formyl THF route)
Step 1 of 1: phosphoribosylglycinamide formyltransferase 1 (EC 2.1.2.2). Genes: AC631_00184 (A0A0V1Q6P9)
  N(1)-(5-phospho-beta-D-ribosyl)glycinamide + (6R)-10-formyltetrahydrofolate = N(2)-formyl-N(1)-(5-phospho-beta-D-ribosyl)glycinamide + (6S)-5,6,7,8-tetrahydrofolate + H(+) [RHEA:15053]

Sub-pathway: 5-amino-1-(5-phospho-D-ribosyl)imidazole from N(2)-formyl-N(1)-(5-phospho-D-ribosyl)glycinamide
Step 1 of 2: phosphoribosylformylglycinamidine synthase (EC 6.3.5.3). Genes: AC631_04021 (A0A0V1PVZ8)
  N(2)-formyl-N(1)-(5-phospho-beta-D-ribosyl)glycinamide + L-glutamine + ATP + H2O = 2-formamido-N(1)-(5-O-phospho-beta-D-ribosyl)acetamidine + L-glutamate + ADP + phosphate + H(+) [RHEA:17129]
Step 2 of 2: phosphoribosylformylglycinamidine cyclo-ligase (EC 6.3.3.1); phosphoribosylamine--glycine ligase (EC 6.3.4.13). Genes: AC631_04267 (A0A0V1PUM7)
  2-formamido-N(1)-(5-O-phospho-beta-D-ribosyl)acetamidine + ATP = 5-amino-1-(5-phospho-beta-D-ribosyl)imidazole + ADP + phosphate + H(+) [RHEA:23032]
  5-phospho-beta-D-ribosylamine + glycine + ATP = N(1)-(5-phospho-beta-D-ribosyl)glycinamide + ADP + phosphate + H(+) [RHEA:17453]

Sub-pathway: 5-amino-1-(5-phospho-D-ribosyl)imidazole-4-carboxylate from 5-amino-1-(5-phospho-D-ribosyl)imidazole (carboxylase route)
Step 1 of 1: phosphoribosylaminoimidazole carboxylase (EC 4.1.1.21). Genes: AC631_02887 (A0A0V1PYZ0)
  5-amino-1-(5-phospho-D-ribosyl)imidazole-4-carboxylate + H(+) = 5-amino-1-(5-phospho-beta-D-ribosyl)imidazole + CO2 [RHEA:10792]

Sub-pathway: 5-amino-1-(5-phospho-D-ribosyl)imidazole-4-carboxamide from 5-amino-1-(5-phospho-D-ribosyl)imidazole-4-carboxylate
Step 1 of 2: phosphoribosylaminoimidazolesuccinocarboxamide synthase (EC 6.3.2.6). Genes: AC631_02778 (A0A0V1PZD1)
  5-amino-1-(5-phospho-D-ribosyl)imidazole-4-carboxylate + L-aspartate + ATP = (2S)-2-[5-amino-1-(5-phospho-beta-D-ribosyl)imidazole-4-carboxamido]succinate + ADP + phosphate + 2 H(+) [RHEA:22628]
Step 2 of 2: adenylosuccinate lyase (EC 4.3.2.2). Genes: AC631_05152 (A0A0V1PSE0)
  N(6)-(1,2-dicarboxyethyl)-AMP = fumarate + AMP [RHEA:16853]
  (2S)-2-[5-amino-1-(5-phospho-beta-D-ribosyl)imidazole-4-carboxamido]succinate = 5-amino-1-(5-phospho-beta-D-ribosyl)imidazole-4-carboxamide + fumarate [RHEA:23920]

Pathway: IMP biosynthesis via de novo pathway (purine metabolism) in Debaryomyces fabryi.
